Pathway: Monobactam biosynthesis - Actinidia eriantha (wild kiwifruit)
KEGG pathway aew00261
Organism: Actinidia eriantha (wild kiwifruit) (Eukaryotes > Plants > Eudicots > Actinidiaceae)
Derived from the reference map by orthology, which does not show that the pathway is active here.
Class: Metabolism > Biosynthesis of other secondary metabolites

## Reactions
* L-Aspartate => 4-Phospho-L-aspartate. ATP + L-Aspartate <=> ADP + 4-Phospho-L-aspartate (R00480, EC 2.7.2.4). Catalysed by aspartate kinase: 130755304, 130775203, 130792195; bifunctional aspartokinase / homoserine dehydrogenase 1: 130780862, 130785372.
* Sulfate => Adenylyl sulfate. ATP + Sulfate <=> Diphosphate + Adenylyl sulfate (R00529, EC 2.7.7.4). Catalysed by 3'-phosphoadenosine 5'-phosphosulfate synthase: 130758434, 130764697, 130775404, 130776063.
* Pyruvate + L-Aspartate 4-semialdehyde => (2S,4S)-4-Hydroxy-2,3,4,5-tetrahydrodipicolinate. L-Aspartate 4-semialdehyde + Pyruvate <=> (2S,4S)-4-Hydroxy-2,3,4,5-tetrahydrodipicolinate + H2O (R10147, EC 4.3.3.7). Catalysed by 4-hydroxy-tetrahydrodipicolinate synthase: 130774481, DHDPS2 (130781612), 130792689.
* (2S,4S)-4-Hydroxy-2,3,4,5-tetrahydrodipicolinate => 2,3,4,5-Tetrahydrodipicolinate. 2,3,4,5-Tetrahydrodipicolinate + NAD+ + H2O <=> (2S,4S)-4-Hydroxy-2,3,4,5-tetrahydrodipicolinate + NADH + H+ (R04198, EC 1.17.1.8). Catalysed by 4-hydroxy-tetrahydrodipicolinate reductase: 130765625, 130796366, 130796555.
* (2S,4S)-4-Hydroxy-2,3,4,5-tetrahydrodipicolinate => 2,3,4,5-Tetrahydrodipicolinate. 2,3,4,5-Tetrahydrodipicolinate + NADP+ + H2O <=> (2S,4S)-4-Hydroxy-2,3,4,5-tetrahydrodipicolinate + NADPH + H+ (R04199, EC 1.17.1.8). Catalysed by 4-hydroxy-tetrahydrodipicolinate reductase: 130765625, 130796366, 130796555.

## Other genes on the map
* 130765677: uncharacterized protein LOC130765677 [K00133; EC 1.2.1.11]
